(R)-mevalonate degradation in Ligilactobacillus ceti DSM 22408

Class: Metabolic intermediate metabolism. Proteins placed by automatic annotation (unreviewed entries).

Sub-pathway: (S)-3-hydroxy-3-methylglutaryl-CoA from (R)-mevalonate
Step 1 of 1: hydroxymethylglutaryl-CoA reductase (EC 1.1.1.88). Genes: IV53_GL000111 (A0A0R2KJ72)
  (R)-mevalonate + 2 NAD(+) + CoA = (3S)-3-hydroxy-3-methylglutaryl-CoA + 2 NADH + 2 H(+) [RHEA:14833]
